Adenosylcobalamin biosynthesis in Streptomyces griseorubiginosus

Class: Cofactor biosynthesis. Proteins placed by automatic annotation (unreviewed entries).

Sub-pathway: cob(II)yrinate a,c-diamide from precorrin-2 (aerobic route)
Step 9 of 10: hydrogenobyrinic acid a,c-diamide synthase (glutamine-hydrolyzing) (EC 6.3.5.9). Genes: cobB (AQJ54_12355, A0A101S7H5)
  hydrogenobyrinate + 2 L-glutamine + 2 ATP + 2 H2O = hydrogenobyrinate a,c-diamide + 2 L-glutamate + 2 ADP + 2 phosphate + 2 H(+) [RHEA:12544]

Sub-pathway: adenosylcobalamin from cob(II)yrinate a,c-diamide
Step 2 of 7: corrinoid adenosyltransferase (EC 2.5.1.17). Genes: AQJ54_04660 (A0A124GZH4)
  2 cob(II)yrinate a,c diamide + reduced [electron-transfer flavoprotein] + 2 ATP = 2 adenosylcob(III)yrinate a,c-diamide + 2 triphosphate + oxidized [electron-transfer flavoprotein] + 3 H(+) [RHEA:11528]
  2 cob(II)alamin + reduced [electron-transfer flavoprotein] + 2 ATP = 2 adenosylcob(III)alamin + 2 triphosphate + oxidized [electron-transfer flavoprotein] + 3 H(+) [RHEA:28671]
Step 5 of 7: adenosylcobinamide-phosphate guanylyltransferase (EC 2.7.7.62); adenosylcobinamide kinase (EC 2.7.1.156). Genes: AQJ54_10505 (A0A101S6I5)
  adenosylcob(III)inamide phosphate + GTP + H(+) = adenosylcob(III)inamide-GDP + diphosphate [RHEA:22712]
  adenosylcob(III)inamide + GTP = adenosylcob(III)inamide phosphate + GDP + H(+) [RHEA:15765]
  adenosylcob(III)inamide + ATP = adenosylcob(III)inamide phosphate + ADP + H(+) [RHEA:15769]
Step 7 of 7: adenosylcobinamide-GDP ribazoletransferase (EC 2.7.8.26). Genes: cobS (AQJ54_10475, A0A101S6S3)
  alpha-ribazole + adenosylcob(III)inamide-GDP = adenosylcob(III)alamin + GMP + H(+) [RHEA:16049]
  alpha-ribazole 5'-phosphate + adenosylcob(III)inamide-GDP = adenosylcob(III)alamin 5'-phosphate + GMP + H(+) [RHEA:23560]

Not placed at a step:
Other members. Genes: AQJ54_13910 (A0A101S5C9), cobQ (AQJ54_12375, A0A101S7A6), cobD (AQJ54_12380, A0A101S7T9), AQJ54_12350 (A0A101S7U1), AQJ54_26695 (A0A117QZU1), AQJ54_12330 (A0A117R3A4), AQJ54_12335 (A0A117R3A5), AQJ54_12325 (A0A124H2P6)
